Protoporphyrin-IX biosynthesis in Sphingomonas lenta

Class: Porphyrin-containing compound metabolism. Proteins placed by automatic annotation (unreviewed entries).

Sub-pathway: 5-aminolevulinate from glycine
Step 1 of 1: 5-aminolevulinate synthase (EC 2.3.1.37). Genes: hemA (CKY28_08270, A0A2A2SEB5)
  succinyl-CoA + glycine + H(+) = 5-aminolevulinate + CO2 + CoA [RHEA:12921]

Sub-pathway: coproporphyrinogen-III from 5-aminolevulinate
Step 1 of 4: porphobilinogen synthase (EC 4.2.1.24). Genes: CKY28_03690 (A0A2A2SIR6)
  2 5-aminolevulinate = porphobilinogen + 2 H2O + H(+) [RHEA:24064]
Step 2 of 4: hydroxymethylbilane synthase (EC 2.5.1.61). Genes: hemC (CKY28_07275, A0A2A2SEN1)
  4 porphobilinogen + H2O = hydroxymethylbilane + 4 NH4(+) [RHEA:13185]
Step 4 of 4: uroporphyrinogen decarboxylase (EC 4.1.1.37). Genes: hemE (CKY28_07485, A0A2A2SE35)
  uroporphyrinogen III + 4 H(+) = coproporphyrinogen III + 4 CO2 [RHEA:19865]

Sub-pathway: protoporphyrin-IX from protoporphyrinogen-IX
Step 1 of 1. Genes: CKY28_07480 (A0A2A2SE17)
  protoporphyrinogen IX + 3 A = protoporphyrin IX + 3 AH2 [RHEA:62000]
